Multi-process regulation > ROP-GTPase regulatory system > ROP GTPase effector activities > GTPase effector (BDR)
Lotus japonicus, MapMan bin assignment (MapMan store resource 543)

Identifier: 27.5.5.3
Parent bin: Multi-process regulation > ROP-GTPase regulatory system > ROP GTPase effector activities

Genes assigned to this bin (10):
- lotjagi1g1v0083200
- lotjagi1g1v0418600
- lotjagi1g1v0743300
- lotjagi2g1v0391300
- lotjagi3g1v0132500
- lotjagi5g1v0017500
- lotjagi5g1v0031900
- lotjagi5g1v0114600
- lotjagi5g1v0325000
- lotjagi6g1v0068800
